AGORA2 Bacillus clausii KSM K16: Lysine metabolism
Organism: Bacillus clausii KSM K16
8 reactions and 12 genes.

reaction | equation | compartment | EC | gene rule | PMID
3ABUTCOAL: 3-aminobutyryl-CoA ammonia-lyase | L-3-Aminobutyryl-CoA + H+ -> crotonoyl-CoA(4-) + Ammonium | cytosol | 4.3.1.14 | g.2880.peg.1664 | -
4HTHDS: 4-hydroxy-tetrahydrodipicolinate synthase | L-Aspartate 4-semialdehyde + Pyruvate <-> 4-hydroxy-tetrahydrodipicolinate + H2O + H+ | cytosol | - | 66692.6.1193.peg or 66692.6.2162.peg or 66692.6.2365.peg or 66692.6.3840.peg | -
4HTHDR: 4-hydroxy-tetrahydrodipicolinate reductase | 4-hydroxy-tetrahydrodipicolinate + H+ + NADH <-> H2O + NAD+ + 2,3,4,5-Tetrahydrodipicolinate | cytosol | - | 66692.6.2039.peg | -
26DAPLLATi: L,L-diaminopimelate aminotransferase (irreversible) | L-glutamate + H2O + H+ + 2,3,4,5-Tetrahydrodipicolinate -> LL-2,6-Diaminoheptanedioate + 2-Oxoglutarate | cytosol | - | 66692.6.2594.peg | -
ACEDIPIT: Acetyl-L,L-diaminopimelate aminotransferase | 2-Oxoglutarate + N6-Acetyl-LL-2,6-diaminoheptanedioate <-> N Acetyl L 2 amino 6 oxopimelate + L-glutamate | cytosol | 2.6.1.- | 66692.6.24.peg or 66692.6.2592.peg | -
ACCOALYS2: Lysine biosynthesis AAA pathway 2/AcetylCoA to Lysine | N2-Acetyl-L-aminoadipyl-delta-phosphate + NADPH -> N2-Acetyl-L-aminoadipate semialdehyde + NADP+ + phosphate | cytosol | - | g.2880.peg.1649 | -
DAPDAi: N-acetyl-L,L-diaminopimelate deacetylase irreversible | H2O + N6-Acetyl-LL-2,6-diaminoheptanedioate -> LL-2,6-Diaminoheptanedioate + Acetate | cytosol | - | 66692.6.3132_17.peg | -
LYSDC: lysine decarboxylase | H+ + L-lysine -> 1,5-Diaminopentane + CO2 | cytosol | 4.1.1.18 | g.2880.peg.1473 | -

Genes: 66692.6.2594.peg, g.2880.peg.1664, 66692.6.2039.peg, 66692.6.1193.peg, 66692.6.2162.peg, 66692.6.2365.peg, 66692.6.3840.peg, g.2880.peg.1649, 66692.6.24.peg, 66692.6.2592.peg, 66692.6.3132_17.peg, g.2880.peg.1473